CTP biosynthesis via de novo pathway in Frankia canadensis

Class: Pyrimidine metabolism. Proteins placed by automatic annotation (unreviewed entries).

Sub-pathway: UDP from UMP (UMPK route)
Step 1 of 1: UMP kinase (EC 2.7.4.22). Genes: pyrH (FRACA_50022, A0A2I2KY91)
  UMP + ATP = UDP + ADP [RHEA:24400]

Sub-pathway: CTP from UDP
Step 2 of 2: CTP synthase (glutamine hydrolyzing) (EC 6.3.4.2). Genes: pyrG (FRACA_290012, A0A2I2KTD0)
  UTP + L-glutamine + ATP + H2O = CTP + L-glutamate + ADP + phosphate + 2 H(+) [RHEA:26426]
  L-glutamine + H2O = L-glutamate + NH4(+) [RHEA:15889]
  UTP + NH4(+) + ATP = CTP + ADP + phosphate + 2 H(+) [RHEA:16597]
